Pathway: Neuroactive ligand-receptor interaction - Saccoglossus kowalevskii (acorn worm)
KEGG pathway sko04080
Organism: Saccoglossus kowalevskii (acorn worm) (Eukaryotes > Animals > other Deuterostomes > Hemichordates)
Derived from the reference map by orthology, which does not show that the pathway is active here.
Class: Environmental Information Processing > Signaling molecules and interaction

[Interactions and regulation (reference wiring, genes placed by orthology)]
  Acetylcholine activates 100368419 [CHRM3] group (100368419 [CHRM3], 100378470 [CHRM3], 102806206 [CHRM3], 102806551 [CHRM3], 102807278 [CHRM3], 102807429 [CHRM3], 102807553 [CHRM3], 102808339 [CHRM3], 102808668 [CHRM3], 102801667 [CHRM5]).
  L-Adrenaline/L-Noradrenaline activates 102808166 [ADRB1].
  Dopamine activates 100367667 [DRD1] group (100367667 [DRD1], 100367819 [DRD1], 100371049 [DRD1], 100371423 [DRD1], 100376921 [DRD1], 102807419 [DRD1], 102810414 [DRD1], 102800462 [DRD2], 100367595 [DRD1N], 100372176 [DRD1N], 100373298 [DRD1N], 102806493 [DRD1N]).
  100313536 [AVP] activates 100375870 [AVPR1A].
  N-Acetylaspartylglutamate activates NMDAR2/100370156 [GRIN1]/100373808 [GRIN3A].
  4-Aminobutanoate activates 100372658 [GABRA]/102802810 [GABRB].
  Acetylcholine activates 100373603 [CHRNA2].
  Serotonin activates 100368609 [HTR1] group (100368609 [HTR1], 100371098 [HTR1], 100371818 [HTR4], 100374682 [HTR4], 102804877 [HTR4], 102807643 [HTR4], 100374384 [HTR6], 100369497 [HTR7], 100376786 [HTR7]).
  Histamine activates 100369915 [HRH1] group (100369915 [HRH1], 100368027 [HRH2], 100368272 [HRH2], 100368958 [HRH2], 100372687 [HRH2], 100375160 [HRH2], 100376539 [HRH2], 102800928 [HRH2], 102801051 [HRH2], 102803318 [HRH2], 102804024 [HRH2], 102805468 [HRH2], 102805583 [HRH2], 102806437 [HRH2], 102806625 [HRH2], 102807674 [HRH2], 102809178 [HRH2], 100367303 [HRH3], 100374837 [HRH3], 100378620 [HRH3], 102803135 [HRH3], 102803245 [HRH3], 102803362 [HRH3]).
  ATP/UTP/ADP activates 100313714 [P2RX4].
  L-Glutamate activates GRIK2 group (GRIK2, NMDAR2, 100372037 [GRIA2], 100369115 [GRIA4], 100378462 [GRIK2], 100378566 [GRID1], 100370156 [GRIN1], 100373808 [GRIN3A]).
  L-Aspartate activates GRIK2 group.
  L-Cysteate activates GRIK2 group.
  L-Homocysteic acid activates GRIK2 group.
  100313754 [GPHB5] activates 100377796 [TSHR].
  Melatonin activates 100377933 [MTNR1A]/100377952 [MTNR1B]/102805274 [MTNR1B].
  Glycine activates 102804758 [GLRA1]/100368970 [GLRA3].
  beta-Alanine activates 102804758 [GLRA1]/100368970 [GLRA3].
  Taurine activates 102804758 [GLRA1]/100368970 [GLRA3].
  Bombesin activates 102801795 [GRPR] group (102801795 [GRPR], 102801910 [GRPR], 102802025 [GRPR], 100329043 [BRS3], 100374357 [BRS3], 102802516 [BRS3]).
  Morphine activates 102801508 [OPRM1].
  Endomorphin-1/Endomorphin-2 activates 102801508 [OPRM1].
  L-Glutamate/L-Aspartate/L-Cysteate activates 100370120 [GRM3] group (100370120 [GRM3], 100373691 [GRM3], 100378908 [GRM3], 102806886 [GRM3], 102810127 [GRM3], 100369975 [GRM8]).
  Triiodothyronine/Thyroxine activates 100313752 [THRB].
  Adenosine activates 100371205 [ADORA2A] group (100371205 [ADORA2A], 100374360 [ADORA2A], 100377825 [ADORA2A], 102809664 [ADORA2A], 102804224 [ADORA3]).
  4-Aminobutanoate activates GABBR2 group (GABBR2, 100329084 [GABBR], 100368677 [GABBR], 100371470 [GABBR], 100372827 [GABBR], 100375532 [GABBR], 100375893 [GABBR], 102800481 [GABBR], 102801033 [GABBR], 102801078 [GABBR], 102801260 [GABBR], 102801366 [GABBR], 102801432 [GABBR], 102801435 [GABBR], 102801547 [GABBR], 102802156 [GABBR], 102802411 [GABBR], 102802508 [GABBR], 102802886 [GABBR], 102803170 [GABBR], 102803320 [GABBR], 102804796 [GABBR], 102805511 [GABBR], 102806078 [GABBR], 102807039 [GABBR], 102807292 [GABBR], 102808294 [GABBR], 102808585 [GABBR], 102808845 [GABBR], 102809107 [GABBR], 102809900 [GABBR], 102810022 [GABBR], 102810399 [GABBR]).
  Progesterone activates 102809262 [PGRMC1_2].
  Progesterone activates the complex of 102809262 [PGRMC1_2] + 100372052 [TMEM97].

[Genes]
  100368419: muscarinic acetylcholine receptor M2-like [K04131]
  100378470: muscarinic acetylcholine receptor M1-like [K04131]
  102806206: muscarinic acetylcholine receptor M2-like [K04131]
  102806551: muscarinic acetylcholine receptor M5-like [K04131]
  102807278: muscarinic acetylcholine receptor gar-3-like [K04131]
  102807429: histamine H4 receptor-like [K04131]
  102807553: muscarinic acetylcholine receptor gar-3-like [K04131]
  102808339: histamine H4 receptor-like [K04131]
  102808668: muscarinic acetylcholine receptor M4-like [K04131]
  102801667: muscarinic acetylcholine receptor M2-like [K04133]
  102808166: beta-1 adrenergic receptor-like [K04141]
  100367667: D(1)-like dopamine receptor-like [K04144]
  100367819: dopamine receptor 1-like [K04144]
  100371049: putative tyramine receptor 2-like [K04144]
  100371423: D(1) dopamine receptor-like [K04144]
  100376921: dopamine receptor 2-like [K04144]
  102807419: 5-hydroxytryptamine receptor 4-like [K04144]
  102810414: probable G-protein coupled receptor No9-like [K04144]
  102800462: D(2) dopamine receptor-like [K04145]
  100367595: alpha-1A adrenergic receptor-like [K04148]
  100372176: dopamine receptor 2-like [K04148]
  100373298: dopamine receptor 2-like [K04148]
  102806493: dopamine receptor 2-like [K04148]
  100369915: octopamine receptor-like [K04149]
  100368027: histamine H2 receptor-like [K04150]
  100368272: histamine H2 receptor-like [K04150]
  100368958: histamine H2 receptor-like [K04150]
  100372687: histamine H2 receptor-like [K04150]
  100375160: octopamine receptor-like [K04150]
  100376539: putative tyramine receptor 2-like [K04150]
  102800928: 5-hydroxytryptamine receptor 1A-like [K04150]
  102801051: octopamine receptor 1-like [K04150]
  102803318: beta-1 adrenergic receptor-like [K04150]
  102804024: histamine H2 receptor-like [K04150]
  102805468: histamine H2 receptor-like [K04150]
  102805583: dopamine receptor 2-like [K04150]
  102806437: histamine H2 receptor-like [K04150]
  102806625: dopamine receptor 1-like [K04150]
  102807674: histamine H2 receptor-like [K04150]
  102809178: histamine H2 receptor-like [K04150]
  100367303: histamine H3 receptor-like [K04151]
  100374837: histamine H3 receptor-like [K04151]
  100378620: histamine H3 receptor-like [K04151]
  102803135: histamine H1 receptor-like [K04151]
  102803245: neuropeptide Y receptor type 4-like [K04151]
  102803362: octopamine receptor 1-like [K04151]
  100368609: 5-hydroxytryptamine receptor 1A-like [K04153]
  100371098: 5-hydroxytryptamine receptor 1A-alpha-like [K04153]
  100371818: octopamine receptor 1-like [K04160]
  100374682: 5-hydroxytryptamine receptor 4-like [K04160]
  102804877: 5-hydroxytryptamine receptor 4-like [K04160]
  102807643: uncharacterized LOC102807643 [K04160]
  100374384: 5-hydroxytryptamine receptor 6-like [K04162]
  100369497: 5-hydroxytryptamine receptor 1-like [K04163]
  100376786: 5-hydroxytryptamine receptor 1A-like [K04163]
  102801795: gastrin-releasing peptide receptor-like [K04169]
  102801910: gastrin-releasing peptide receptor-like [K04169]
  102802025: gastrin-releasing peptide receptor-like [K04169]
  100329043: neuropeptide receptor 7 [K04170]
  100374357: neuromedin-B receptor-like [K04170]
  102802516: gastrin-releasing peptide receptor-like [K04170]
  100377410: cholecystokinin receptor type A-like [K04194]
  100377464: cholecystokinin receptor type A-like [K04194]
  102802209: orexin receptor type 2-like [K04194]
  102805535: cholecystokinin receptor type A-like [K04194]
  102805967: cholecystokinin receptor type A-like [K04194]
  102810332: cholecystokinin receptor-like [K04194]
  100375977: galanin receptor type 1-like [K04230]
  102801579: galanin receptor type 1-like [K04230]
  100368933: neuropeptide FF receptor 2-like [K04231]
  100369226: G-protein coupled receptor 54-like [K04231]
  100377762: galanin receptor type 2-like [K04231]
  102807324: allatostatin-A receptor-like [K04231]
  102801416: growth hormone secretagogue receptor type 1-like [K04284]
  100313640: kisspeptin receptor 1 [K08374]
  100313641: kisspeptin receptor 2 [K08374]
  100366760: G-protein coupled receptor 54-like [K08374]
  100371405: G-protein coupled receptor 54-like [K08374]
  100376554: G-protein coupled receptor 54-like [K08374]
  100376705: G-protein coupled receptor 54-like [K08374]
  102808979: G-protein coupled receptor 54-like [K08374]
  102805883: neuropeptides capa receptor-like [K05052]
  102808741: neuropeptides capa receptor-like [K05052]
  100366680: allatostatin-A receptor-like [K05053]
  102802920: neuromedin-U receptor 2-like [K05053]
  102803284: thyrotropin-releasing hormone receptor-like [K05053]
  102803401: neuromedin-U receptor 2-like [K05053]
  102809986: thyrotropin-releasing hormone receptor-like [K05053]
  100377103: neuropeptide FF receptor 1-like [K04240]
  100369261: neuropeptide FF receptor 2-like [K08375]
  100369456: probable G-protein coupled receptor 19-like [K08375]
  100371078: neuropeptide FF receptor 2-like [K08375]
  100372899: neuropeptide FF receptor 2-like [K08375]
  100373047: neuropeptide FF receptor 2-like [K08375]
  100374122: neuropeptide FF receptor 2-like [K08375]
  100374323: neuropeptide FF receptor 2-like [K08375]
  100374477: neuropeptide FF receptor 2-like [K08375]
  100375811: neuropeptide FF receptor 2-like [K08375]
  100375959: neuropeptide FF receptor 2-like [K08375]
  100376047: neuropeptide FF receptor 2-like [K08375]
  100376144: neuropeptide FF receptor 2-like [K08375]
  100376198: neuropeptide FF receptor 2-like [K08375]
  100376926: neuropeptide FF receptor 2-like [K08375]
  100378538: neuropeptide FF receptor 2-like [K08375]
  102802027: probable G-protein coupled receptor 83-like [K08375]
  100367563: cardioacceleratory peptide receptor-like [K08376]
  100368831: cardioacceleratory peptide receptor-like [K08376]
  100370632: cardioacceleratory peptide receptor-like [K08376]
  100377351: neuropeptide Y receptor type 2-like [K04205]
  102801508: mu-type opioid receptor-like [K04215]
  102805320: myb-like protein X-like [K27951]
  100329054: QRFP receptor-like protein [K08378]
  100369962: pyroglutamylated RFamide peptide receptor-like [K08378]
  100376105: neuropeptide FF receptor 2-like [K08378]
  100378880: pyroglutamylated RFamide peptide receptor-like [K08378]
  100313694: orexin receptor-like protein [K04239]
  100378064: orexin receptor type 2-like [K04239]
  100313735: somatostatin receptor 1 [K04218]
  100369914: somatostatin receptor type 2-like [K04218]
  100373443: somatostatin receptor type 1-like [K04218]
  100373591: somatostatin receptor type 2-like [K04218]
  100377609: somatostatin receptor type 2-like [K04218]
  100378329: somatostatin receptor type 2-like [K04218]
  100379023: somatostatin receptor type 2-like [K04218]
  102802480: kappa-type opioid receptor-like [K04218]
  102804759: substance-P receptor-like [K04218]
  102807696: somatostatin receptor type 2-like [K04218]
  102809067: allatostatin-A receptor-like [K04218]
  102809568: melanopsin-A-like [K04218]
  102809641: somatostatin receptor type 2-like [K04218]
  100373958: somatostatin receptor type 3-like [K04219]
  100372379: somatostatin receptor type 4-like [K04220]
  100367256: somatostatin receptor type 4-like [K04221]
  100367564: somatostatin receptor type 4-like [K04221]
  100368149: somatostatin receptor type 2-like [K04221]
  100368298: somatostatin receptor type 5-like [K04221]
  100375225: somatostatin receptor type 5-like [K04221]
  100375557: somatostatin receptor type 3-like [K04221]
  100377871: somatostatin receptor type 5-like [K04221]
  102801180: somatostatin receptor type 5-like [K04221]
  102801307: somatostatin receptor type 5-like [K04221]
  102802296: somatostatin receptor type 3-like [K04221]
  102803999: somatostatin receptor type 2-like [K04221]
  102804122: somatostatin receptor type 5-like [K04221]
  102808416: somatostatin receptor type 2-like [K04221]
  102808579: somatostatin receptor type 5-like [K04221]
  100376535: substance-P receptor-like [K04222]
  100370763: tachykinin-like peptides receptor 99D-like [K04223]
  102809208: substance-P receptor-like [K04223]
  100313674: neuropeptide receptor-like protein 4 [K04224]
  100313768: tachykinin receptor-like protein [K04224]
  100367457: neuromedin-K receptor-like [K04224]
  100369513: probable G-protein coupled receptor 83-like [K04224]
  100370610: tachykinin-like peptides receptor 99D-like [K04224]
  100371062: tachykinin-like peptides receptor 99D-like [K04224]
  100371367: tachykinin-like peptides receptor 99D-like [K04224]
  100371424: substance-P receptor-like [K04224]
  100371522: tachykinin-like peptides receptor 99D-like [K04224]
  100371676: tachykinin-like peptides receptor 99D-like [K04224]
  100372001: tachykinin-like peptides receptor 99D-like [K04224]
  100372307: tachykinin-like peptides receptor 99D-like [K04224]
  100376472: neuropeptide Y receptor-like [K04224]
  100376699: probable G-protein coupled receptor 83-like [K04224]
  100377459: tachykinin-like peptides receptor 86C-like [K04224]
  100377817: tachykinin-like peptides receptor 86C-like [K04224]
  102800865: tachykinin-like peptides receptor 99D-like [K04224]
  100378983: urotensin-2 receptor-like [K04241]
  100313536: vasotocin [K05242]
  100375870: vasopressin V1a receptor-like [K04226]
  100369517: plasminogen-like [K01312; EC 3.4.21.4]
  100374150: plasma kallikrein-like [K01312; EC 3.4.21.4]
  100375003: enteropeptidase-like [K01312; EC 3.4.21.4]
  100377746: prothrombin-like [K01312; EC 3.4.21.4]
  102807654: cationic trypsin-3-like [K01312; EC 3.4.21.4]
  100371514: prolactin-releasing peptide receptor-like [K04314]
  100374135: prolactin-releasing peptide receptor-like [K04314]
  100376689: prolactin-releasing peptide receptor-like [K04314]
  102806663: prolactin-releasing peptide receptor-like [K04314]
  100313754: thyrostimulin beta subunit-like protein 1 [K25484]
  100377796: lutropin-choriogonadotropic hormone receptor-like [K04249]
  100371205: D(2) dopamine receptor-like [K04266]
  100374360: adenosine receptor A2a-like [K04266]
  100377825: adenosine receptor A2a-like [K04266]
  102809664: adenosine receptor A2a-like [K04266]
  102804224: adenosine receptor A1-like [K04268]
  102805282: gonadotropin-releasing hormone II receptor-like [K04280]
  102809141: gonadotropin-releasing hormone receptor-like [K04280]
  TrhR (100329007): thyrotropin releasing hormone receptor [K04282]
  100377933: melatonin receptor type 1C-like [K04285]
  100377952: melatonin receptor type 1B-B-like [K04286]
  102805274: melatonin receptor type 1B-B-like [K04286]
  Crhr (100313581): corticotropin-releasing hormone receptor [K04579]
  102806199: parathyroid hormone/parathyroid hormone-related peptide receptor-like [K04585]
  100370120: metabotropic glutamate receptor 3-like [K04606]
  100373691: metabotropic glutamate receptor 3-like [K04606]
  100378908: metabotropic glutamate receptor 3-like [K04606]
  102806886: metabotropic glutamate receptor 3-like [K04606]
  102810127: metabotropic glutamate receptor 3-like [K04606]
  100369975: metabotropic glutamate receptor 8-like [K04610]
  100329084: GABA b receptor [K04615]
  100368677: gamma-aminobutyric acid type B receptor subunit 2-like [K04615]
  100371470: uncharacterized LOC100371470 [K04615]
  100372827: gamma-aminobutyric acid type B receptor subunit 2-like [K04615]
  GABBR2 (100374110): gamma-aminobutyric acid (GABA) B receptor, 2 [K04615]
  100375532: gamma-aminobutyric acid type B receptor subunit 1-like [K04615]
  100375893: gamma-aminobutyric acid type B receptor subunit 2-like [K04615]
  102800481: gamma-aminobutyric acid type B receptor subunit 1-like [K04615]
  102801033: gamma-aminobutyric acid type B receptor subunit 2-like [K04615]
  102801078: gamma-aminobutyric acid type B receptor subunit 1-like [K04615]
  102801260: gamma-aminobutyric acid type B receptor subunit 1-like [K04615]
  102801366: gamma-aminobutyric acid type B receptor subunit 1-like [K04615]
  102801432: gamma-aminobutyric acid type B receptor subunit 2-like [K04615]
  102801435: gamma-aminobutyric acid type B receptor subunit 2-like [K04615]
  102801547: gamma-aminobutyric acid type B receptor subunit 2-like [K04615]
  102802156: gamma-aminobutyric acid type B receptor subunit 1-like [K04615]
  102802411: gamma-aminobutyric acid type B receptor subunit 2-like [K04615]
  102802508: gamma-aminobutyric acid type B receptor subunit 1-like [K04615]
  102802886: gamma-aminobutyric acid type B receptor subunit 2-like [K04615]
  102803170: gamma-aminobutyric acid type B receptor subunit 2-like [K04615]
  102803320: gamma-aminobutyric acid type B receptor subunit 2-like [K04615]
  102804796: gamma-aminobutyric acid type B receptor subunit 1-like [K04615]
  102805511: gamma-aminobutyric acid type B receptor subunit 2-like [K04615]
  102806078: gamma-aminobutyric acid type B receptor subunit 2-like [K04615]
  102807039: gamma-aminobutyric acid type B receptor subunit 2-like [K04615]
  102807292: gamma-aminobutyric acid type B receptor subunit 1-like [K04615]
  102808294: gamma-aminobutyric acid type B receptor subunit 2-like [K04615]
  102808585: gamma-aminobutyric acid type B receptor subunit 1-like [K04615]
  102808845: gamma-aminobutyric acid type B receptor subunit 2-like [K04615]
  102809107: gamma-aminobutyric acid type B receptor subunit 2-like [K04615]
  102809900: gamma-aminobutyric acid type B receptor subunit 2-like [K04615]
  102810022: gamma-aminobutyric acid type B receptor subunit 1-like [K04615]
  102810399: uncharacterized LOC102810399 [K04615]
  100370156: glutamate receptor ionotropic, NMDA 1-like [K05208]
  NMDAR2 (100329029): ionotropic glutamate receptor NMDA2 [K05210]
  100373808: glutamate receptor ionotropic, NMDA 3A-like [K05213]
  100372658: gamma-aminobutyric acid receptor alpha-like [K05175]
  102802810: gamma-aminobutyric acid receptor subunit beta-3-like [K05181]
  100373603: neuronal acetylcholine receptor subunit alpha-4-like [K04804]
  100313714: purinergic P2X-like receptor [K05218]
  100372037: glutamate receptor 2-like [K05198]
  100369115: glutamate receptor 4-like [K05200]
  GRIK2 (100372244): glutamate receptor, ionotropic, kainate 2 [K05202]
  100378462: glutamate receptor ionotropic, kainate 3-like [K05202]
  100378566: glutamate receptor ionotropic, kainate 2-like [K05206]
  102804758: glycine receptor subunit alphaZ1-like [K05193]
  100368970: glycine receptor subunit alpha-3-like [K05195]
  100313752: thyroid hormone receptor [K08362]
  102809262: membrane-associated progesterone receptor component 1-like [K17278]
  100372052: transmembrane protein 97-like [K26171]
  102808597: G-protein coupled receptor GRL101-like [K04307]

[Compounds on the reference map, across all species]
ATP; ADP; UDP; L-Glutamate; Glycine; L-Aspartate; UTP; beta-Alanine; Adenosine; Taurine; 4-Aminobutanoate; Histamine; Tryptamine; Progesterone; Tyramine; L-Cysteate; L-Noradrenaline; Prostaglandin E2; Prostaglandin F2alpha; 1-Acyl-sn-glycerol 3-phosphate; Prostaglandin D2; Cortisol; Serotonin; L-Adrenaline; Sphinganine 1-phosphate; Prostaglandin I2; Morphine; Melatonin; Thyroxine; Acetylcholine; Leukotriene B4; Leukotriene C4; Thromboxane A2; Triiodothyronine; Dopamine; Octopamine; 2-Acetyl-1-alkyl-sn-glycero-3-phosphocholine; Porphyrin; Leukotriene D4; Leukotriene E4; Sphingosine 1-phosphate; Lipoxin A4; Calcitonin; Anandamide; N-Acetylaspartylglutamate; N-Arachidonyldopamine; N-Oleoyldopamine; 2-Arachidonoylglycerol; Endomorphin-1; Endomorphin-2; Bombesin; L-Homocysteic acid; Palmitoylethanolamide
